A KEGG organism pathway
Organism: Globicatella sanguinis (Prokaryotes > Bacteria > Bacilli > Globicatella)
Derived from the reference map by orthology, which does not show that the pathway is active here.
Only part of this genome's gene assignments is listed here.

Reactions:
* UDP-N-acetyl-3-(1-carboxyvinyl)-D-glucosamine => UDP-N-acetylmuramate. UDP-N-acetylmuramate + NAD+ <=> UDP-N-acetyl-3-(1-carboxyvinyl)-D-glucosamine + NADH + H+ (R03191, EC 1.3.1.98). Catalysed by UDP-N-acetylmuramate dehydrogenase: murB (CYJ72_010580).
* UDP-N-acetylmuramate => UDP-N-acetylmuramoyl-L-alanine. ATP + UDP-N-acetylmuramate + L-Alanine <=> ADP + Orthophosphate + UDP-N-acetylmuramoyl-L-alanine (R03193, EC 6.3.2.8). Catalysed by UDP-N-acetylmuramate--alanine ligase: murC (CYJ72_010295).
* UDP-N-acetylmuramoyl-L-alanine => UDP-N-acetylmuramoyl-L-alanyl-D-glutamate. ATP + UDP-N-acetylmuramoyl-L-alanine + D-Glutamate <=> ADP + Orthophosphate + UDP-N-acetylmuramoyl-L-alanyl-D-glutamate (R02783, EC 6.3.2.9). Catalysed by UDP-N-acetylmuramoylalanine--D-glutamate ligase: murD (CYJ72_002150).
* UDP-N-acetylmuramoyl-L-alanyl-gamma-D-glutamyl-L-lysine + D-Alanyl-D-alanine => UDPMurNAc(oyl-L-Ala-D-gamma-Glu-L-Lys-D-Ala-D-Ala). ATP + UDP-N-acetylmuramoyl-L-alanyl-gamma-D-glutamyl-L-lysine + D-Alanyl-D-alanine <=> ADP + Orthophosphate + UDPMurNAc(oyl-L-Ala-D-gamma-Glu-L-Lys-D-Ala-D-Ala) (R04573, EC 6.3.2.10). Catalysed by UDP-N-acetylmuramoyl-tripeptide--D-alanyl-D-alanine ligase: murF (CYJ72_007555).
* UDPMurNAc(oyl-L-Ala-D-gamma-Glu-L-Lys-D-Ala-D-Ala) + di-trans,poly-cis-Undecaprenyl phosphate => MurAc(oyl-L-Ala-D-gamma-Glu-L-Lys-D-Ala-D-Ala)-diphospho-undecaprenol. UDPMurNAc(oyl-L-Ala-D-gamma-Glu-L-Lys-D-Ala-D-Ala) + di-trans,poly-cis-Undecaprenyl phosphate <=> UMP + MurAc(oyl-L-Ala-D-gamma-Glu-L-Lys-D-Ala-D-Ala)-diphospho-undecaprenol (R05629, EC 2.7.8.13). Catalysed by phospho-N-acetylmuramoyl-pentapeptide-transferase: mraY (CYJ72_002155).
* Undecaprenyl-diphospho-N-acetylmuramoyl-(N-acetylglucosamine)-L-alanyl-gamma-D-glutamyl-L-lysyl-D-alanyl-D-alanine => Undecaprenyl-diphospho-N-acetylmuramoyl-(N-acetylglucosamine)-L-alanyl-D-isoglutaminyl-L-lysyl-D-alanyl-D-alanine. ATP + Undecaprenyl-diphospho-N-acetylmuramoyl-(N-acetylglucosamine)-L-alanyl-gamma-D-glutamyl-L-lysyl-D-alanyl-D-alanine + Ammonia <=> ADP + Orthophosphate + Undecaprenyl-diphospho-N-acetylmuramoyl-(N-acetylglucosamine)-L-alanyl-D-isoglutaminyl-L-lysyl-D-alanyl-D-alanine (R05030, EC 6.3.5.13). Catalysed by lipid II isoglutaminyl synthase (glutamine-hydrolysing): CYJ72_005570; lipid II isoglutaminyl synthase (glutamine-hydrolysing): CYJ72_005565.
* UDP-N-acetylmuramoyl-L-alanyl-gamma-D-glutamyl-meso-2,6-diaminopimelate + D-Alanyl-D-alanine => UDP-N-acetylmuramoyl-L-alanyl-D-glutamyl-6-carboxy-L-lysyl-D-alanyl-D-alanine. ATP + UDP-N-acetylmuramoyl-L-alanyl-gamma-D-glutamyl-meso-2,6-diaminopimelate + D-Alanyl-D-alanine <=> ADP + Orthophosphate + UDP-N-acetylmuramoyl-L-alanyl-D-glutamyl-6-carboxy-L-lysyl-D-alanyl-D-alanine (R04617, EC 6.3.2.10). Catalysed by UDP-N-acetylmuramoyl-tripeptide--D-alanyl-D-alanine ligase: murF.
* UDP-N-acetylmuramoyl-L-alanyl-D-glutamyl-6-carboxy-L-lysyl-D-alanyl-D-alanine + di-trans,poly-cis-Undecaprenyl phosphate => Undecaprenyl-diphospho-N-acetylmuramoyl-L-alanyl-D-glutamyl-meso-2,6-diaminopimeloyl-D-alanyl-D-alanine. UDP-N-acetylmuramoyl-L-alanyl-D-glutamyl-6-carboxy-L-lysyl-D-alanyl-D-alanine + di-trans,poly-cis-Undecaprenyl phosphate <=> UMP + Undecaprenyl-diphospho-N-acetylmuramoyl-L-alanyl-D-glutamyl-meso-2,6-diaminopimeloyl-D-alanyl-D-alanine (R05630, EC 2.7.8.13). Catalysed by phospho-N-acetylmuramoyl-pentapeptide-transferase: mraY.
* UDP-N-acetyl-3-(1-carboxyvinyl)-D-glucosamine => UDP-N-acetylmuramate. UDP-N-acetylmuramate + NADP+ <=> UDP-N-acetyl-3-(1-carboxyvinyl)-D-glucosamine + NADPH + H+ (R03192, EC 1.3.1.98). Catalysed by UDP-N-acetylmuramate dehydrogenase: murB.

Other genes on the map:
* CYJ72_002035: FtsW/RodA/SpoVE family cell cycle protein [K03588; EC 2.4.99.28]
* CYJ72_005775: M15 family metallopeptidase [K07260; EC 3.4.17.14]

Name of this pathway: Peptidoglycan biosynthesis - Globicatella sanguinis
KEGG pathway gsg00550
Class: Metabolism > Glycan biosynthesis and metabolism
